Glutathione metabolism in unclassified Clostridiales (metagenomic species pangenome msp_0323)
Subsystem of Gut microbiome atlas model msp_0323, a genome-scale metabolic model of unclassified Clostridiales (metagenomic species pangenome msp_0323). It holds 6 reactions.
The model file names no subsystems; reactions are grouped by the subsystem or pathway that their identifiers have in BiGG, VMH, KEGG or MetaCyc, so a group may be only a fragment of its pathway.

reaction | equation | compartment | EC | gene rule | PMID
5-Oxoproline amidohydrolase (ATP-hydrolysing) | 2 H2O + ATP + 5-Oxoproline → ADP + Phosphate + L-Glutamate + H+ | cytosol | 3.5.2.9 | - | -
glutathione hydralase (periplasmic) | H2O + GSH ⇌ L-Glutamate + Cys-Gly | cytosol | 2.3.2.2, 3.4.11.4 | - | -
L-Glutamate:L-cysteine gamma-ligase (ADP-forming) | ATP + L-Glutamate + L-Cysteine → ADP + Phosphate + H+ + gamma-Glutamylcysteine | cytosol | 6.3.2.2 | - | -
membrane alanyl aminopeptidase | H2O + Cys-Gly ⇌ Glycine + L-Cysteine | cytosol | 3.4.11.2, 3.4.11.1, 3.4.11.23, 3.4.13.3 | - | -
Isocitrate:NADP+ oxidoreductase (decarboxylating) | NADP + Isocitrate → NADPH + CO2 + 2-Oxoglutarate | cytosol | 1.1.1.42 | - | -
S-adenosylmethioninamine:cadaverine 3-aminopropyltransferase | S-Adenosylmethioninamine + Cadaverine → H+ + 5-Methylthioadenosine + Aminopropylcadaverine | cytosol | 2.5.1.16 | - | -